A KEGG organism pathway
Organism: Alpha proteobacterium HIMB5 (Prokaryotes > Bacteria > Alphaproteobacteria > unclassified Pelagibacteraceae)
The steps and any description are KEGG's general ones. This genome's genes are matched to them by orthology.

Reaction sequence 1
(1) UDP-glucose => UDP-glucuronate. UDP-glucose + H2O + 2 NAD+ <=> UDP-glucuronate + 2 NADH + 2 H+ (R00286, EC 1.1.1.22). Catalysed by UDPglucose 6-dehydrogenase: HIMB5_00007410.
(2) UDP-glucuronate <=> UDP-D-galacturonate (R01385, EC 5.1.3.6). Catalysed by UDP-glucuronate 4-epimerase: HIMB5_00011030.

Further reactions
  D-Glucuronolactone <=> D-Glucarate. D-Glucuronolactone + NAD+ + 2 H2O <=> D-Glucarate + NADH + H+ (R02957, EC 1.2.1.3). Catalysed by aldehyde dehydrogenase (NAD+): HIMB5_00009680.
  2,5-Dioxopentanoate <=> 2-Oxoglutarate. 2,5-Dioxopentanoate + NADP+ + H2O <=> 2-Oxoglutarate + NADPH + H+ (R00264, EC 1.2.1.3). Catalysed by aldehyde dehydrogenase (NAD+): HIMB5_00009680.

Compounds on the reference map, across all species
Pyruvate; 2-Oxoglutarate; UDP-glucose; Ascorbate; GDP-mannose; myo-Inositol; UDP-glucuronate; D-Glucuronate; D-Arabinose; D-Xylulose 5-phosphate; L-Arabinose; D-Galacturonate; 2,5-Dioxopentanoate; L-Arabinonate; D-Tagaturonate; UDP-D-galacturonate; 3-Dehydro-L-gulonate; D-Arabinono-1,4-lactone; 5-Dehydro-4-deoxy-D-glucarate; 2-Dehydro-3-deoxy-L-arabinonate; L-Gulonate; D-Glucarate; D-Arabinonate; D-Galactarate; L-Gulono-1,4-lactone; Monodehydroascorbate; L-Ribulose 5-phosphate; L-Arabinono-1,4-lactone; L-Galactono-1,4-lactone; 2-Hydroxy-3-oxopropanoate; Threonate; L-Galactose; GDP-L-galactose; D-Glucuronolactone; beta-D-Glucuronoside; 3-Dehydro-L-threonate; L-xylo-Hexulonolactone; L-Xylulose 5-phosphate; 2-Dehydro-3-deoxy-D-xylonate; 2-Dehydro-3-deoxy-D-glucarate; 1-Phospho-alpha-D-galacturonate; (4R,5S)-4,5,6-Trihydroxy-2,3-dioxohexanoate; D-Glucuronate 1-phosphate; L-Xylonate; L-Lyxonate; Dehydroascorbate; Dehydro-D-arabinono-1,4-lactone; 3-Dehydro-L-gulonate 6-phosphate; L-Gulose; L-Gulose 1-phosphate; GDP-L-gulose; beta-L-Galactose 1-phosphate; L-Galactonate; L-Ascorbate 6-phosphate; D-Galactaro-1,5-lactone; D-Galactaro-1,4-lactone; L-Galactono-1,5-lactone

The pathway described above: Ascorbate and aldarate metabolism - Alpha proteobacterium HIMB5
KEGG pathway apm00053
Class: Metabolism > Carbohydrate metabolism

Modules complete in this genome
  UDP-GlcA/GalA biosynthesis, UDP-Glc => UDP-GlcA => UDP-GalA (M00999)

Related pathways
  Citrate cycle (TCA cycle); Pentose and glucuronate interconversions; Fructose and mannose metabolism; Amino sugar and nucleotide sugar metabolism; Glyoxylate and dicarboxylate metabolism
